DNA replication in Pseudonaja textilis

Class: Genetic information processing. Proteins placed by automatic annotation (unreviewed entries).

Member: ribonucleoside-diphosphate reductase (EC 1.17.4.1). Genes: RRM1 (A0A670YXW7)
  a 2'-deoxyribonucleoside 5'-diphosphate + [thioredoxin]-disulfide + H2O = a ribonucleoside 5'-diphosphate + [thioredoxin]-dithiol [RHEA:23252]
